Organism: Pisum sativum
Source: MapMan bin assignment (PLAZA 5.0)

Genes assigned to this bin (1):
- Psat6g018360

MapMan bin: Phytohormone action > strigolactone > perception and signal transduction > receptor protein (D14)
Identifier: 11.9.2.1
Parent bin: Phytohormone action > strigolactone > perception and signal transduction
